Cellular respiration > oxidative phosphorylation > NADH dehydrogenase complex > non-core modules > alpha subcomplex > component NDUFA8
Marchantia polymorpha, MapMan bin assignment (PLAZA 5.0)

Identifier: 2.4.1.4.1.7
Parent bin: Cellular respiration > oxidative phosphorylation > NADH dehydrogenase complex > non-core modules > alpha subcomplex

Genes assigned to this bin (1):
- Mapoly0119s0025
